# Mismatch repair - Roseibium aggregatum
KEGG pathway ragg03430
Organism: Roseibium aggregatum (Prokaryotes > Bacteria > Alphaproteobacteria > Roseibium)
Projected from a reference pathway through KEGG orthologs, so not all of it need apply to this organism.
Class: Genetic Information Processing > Replication and repair

Genes:
mutS (QUB73_01690): (GenBank) DNA mismatch repair protein MutS [K03555]
mutL (QUB73_23500): (GenBank) DNA mismatch repair endonuclease MutL [K03572]
QUB73_02840: UvrD-helicase domain-containing protein [K03657; EC 5.6.2.4]
QUB73_09845: UvrD-helicase domain-containing protein [K03657; EC 5.6.2.4]
xseA (QUB73_23845): (GenBank) exodeoxyribonuclease VII large subunit [K03601; EC 3.1.11.6]
QUB73_22530: exodeoxyribonuclease VII small subunit [K03602; EC 3.1.11.6]
recJ (QUB73_16790): (GenBank) single-stranded-DNA-specific exonuclease RecJ [K07462; EC 3.1.-.-]
QUB73_15835: single-stranded DNA-binding protein [K03111]
QUB73_26880: single-stranded DNA-binding protein [K03111]
dnaE (QUB73_14525): (GenBank) DNA polymerase III subunit alpha [K02337; EC 2.7.7.7]
dnaN (QUB73_00010): (GenBank) DNA polymerase III subunit beta [K02338; EC 2.7.7.7]
QUB73_26110: DNA polymerase III subunit gamma/tau [K02343; EC 2.7.7.7]
holA (QUB73_01820): (GenBank) DNA polymerase III subunit delta [K02340; EC 2.7.7.7]
QUB73_15320: DNA polymerase III subunit delta' [K02341; EC 2.7.7.7]
dnaQ (QUB73_01750): (GenBank) DNA polymerase III subunit epsilon [K02342; EC 2.7.7.7]
QUB73_17955: DNA polymerase III subunit chi [K02339; EC 2.7.7.7]
ligA (QUB73_09835): (GenBank) NAD-dependent DNA ligase LigA [K01972; EC 6.5.1.2]
QUB73_13235: DNA adenine methylase [K06223; EC 2.1.1.72]
